Clusters of the STRING functional association network
Organism: Aliivibrio fischeri ES114

Quorum sensing: VF_RS03520, VF_RS03525, VF_RS03530, VF_RS03535, VF_RS03540, oppF, oppD, oppC, oppB, oppA, VF_RS11110, VF_RS11115, VF_RS11120, VF_RS11125, VF_RS11130, dppC, dppB, dppA, dppD
Mixed, incl. Oligopeptide/dipeptide ABC transporter, C-terminal, and ABC transporter type 1, GsiC-like, N-terminal domain: oppF, oppD, oppC, oppB, oppA, VF_RS11110, VF_RS11115, VF_RS11120, VF_RS11125, VF_RS11130, dppC, dppB, dppA, dppD
beta-Lactam resistance: oppF, oppD, oppC, oppB, oppA
Oligopeptide/dipeptide transporter, C-terminal region, and Solute-binding protein family 5, conserved site: VF_RS11110, VF_RS11115, VF_RS11120, VF_RS11125, VF_RS11130
Peptide/nickel binding protein, MppA-type, and Binding-protein-dependent transport system inner membrane component: VF_RS03520, VF_RS03525, VF_RS03530, VF_RS03535, VF_RS03540
Oligopeptide/dipeptide transporter, C-terminal region, and Peptide/nickel binding protein, MppA-type: yejB, yejE, VF_RS03585, VF_RS03590, VF_RS03595
Cationic antimicrobial peptide (CAMP) resistance: sapF, sapD, sapC, sapB, sapA
Base excision repair: polA, mutM, nth, xthA, ung, nfo, mutT
Nickel cation binding, and Methionine transport: ureG, ureF, ureE, ureC, ureB, ureA, ureD, yaeB, metQ, metI, metN, VF_RS03600, VF_RS19615
Nickel cation binding: ureG, ureF, ureE, ureC, ureB, ureA, ureD
Methionine transport, and tRNA (adenine) methyltransferase activity: yaeB, metQ, metI, metN, VF_RS19615
Mixed, incl. L-glutamate import, and Cation efflux transmembrane transporter activity: VF_RS03025, VF_RS08055, VF_RS08060, VF_RS08065, VF_RS08070, gltS-2
Mixed, incl. Amino acid ABC transporter, permease protein, 3-TM domain, and Bacterial periplasmic substrate-binding proteins: yecC, yecS, fliY, ybbO, proX, proW, proV, VF_RS05685, VF_RS06575, VF_RS07895, aapQ, aapM, aapP, hisM, hisQ, argT, hisP, yeaM, VF_RS14750, VF_RS15400, VF_RS15405, glnP, VF_RS15415, yhhY, VF_RS18710, VF_RS19200
Amino acid ABC transporter, permease protein, 3-TM domain, and ABC-type amino acid transport system, ATPase component, HisP-type: yecC, yecS, fliY, VF_RS07895, aapQ, aapM, aapP, hisM, hisQ, argT, hisP, VF_RS15400, VF_RS15405, glnP, VF_RS15415
Amino acid ABC transporter, permease protein, 3-TM domain, and Ionotropic glutamate receptor, C-terminal: yecC, yecS, fliY, hisM, hisQ, argT, hisP
ABC-type glycine betaine transport system, substrate-binding domain, and Glycine betaine transport: ybbO, proX, proW, proV, VF_RS18710
Mixed, incl. Secondary active transmembrane transporter activity, and Amino-acid transport: VF_RS00160, VF_RS00165, yjcE, chrA, VF_RS03365, VF_RS03435, VF_RS04820, gltP, brnQ, VF_RS05990, VF_RS05995, nhaC, VF_RS06580, mltC, pcp, VF_RS07065, VF_RS07070, VF_RS07075, ybgK, ybgJ, ybgL, VF_RS07095, VF_RS07510, grxB, VF_RS08320, VF_RS08465, VF_RS09000, VF_RS09005, VF_RS09015, clcA, VF_RS10690, cydH, VF_RS09010, VF_RS13535, VF_A0010, VF_RS13545, VF_RS16555, VF_RS16565, VF_RS16570, VF_RS16575, VF_RS17070, sstT, VF_RS17520, VF_RS18770, VF_RS18780, VF_RS18785, VF_RS18795
Mixed, incl. Na+/H+ antiporter, NhaC-like, C-terminal, and Sodium:dicarboxylate symporter: chrA, VF_RS03365, VF_RS03435, VF_RS04820, gltP, brnQ, VF_RS05990, VF_RS05995, nhaC, VF_RS06580, VF_RS08320, VF_RS08465, VF_RS09000, VF_RS09005, VF_RS09015, cydH, VF_RS09010, VF_RS13535, VF_A0010, VF_RS13545, VF_RS16555, VF_RS16565, VF_RS16570, VF_RS16575, VF_RS17070, sstT, VF_RS17520, VF_RS18785, VF_RS18795
Mixed, incl. Na+/H+ antiporter, NhaC-like, C-terminal, and Sodium:dicarboxylate symporter: chrA, VF_RS03365, VF_RS03435, VF_RS04820, gltP, brnQ, VF_RS05990, VF_RS05995, nhaC, VF_RS06580, VF_RS08320, VF_RS08465, VF_RS16575, VF_RS17070, sstT, VF_RS17520
Na+/H+ antiporter, NhaC-like, C-terminal, and Uncharacterized sodium-dependent transporter YocR/YhdH-like: chrA, VF_RS03435, VF_RS04820, VF_RS08320, VF_RS08465, VF_RS16575, VF_RS17070
Sodium:dicarboxylate symporter, and Branched-chain amino acid transport: VF_RS03365, gltP, VF_RS06580, brnQ, sstT
Mixed, incl. ChrR-like cupin domain, and Glutathione S-transferase, C-terminal domain: VF_RS09000, VF_RS09005, VF_RS09015, cydH, VF_RS09010, VF_RS18795
Mixed, incl. Chloride channel, core, and Alanine transport: VF_RS00160, VF_RS00165, yjcE, mltC, pcp, VF_RS07065, VF_RS07070, VF_RS07075, ybgK, ybgJ, ybgL, VF_RS07095, VF_RS07510, grxB, clcA, VF_RS10690, VF_RS18770, VF_RS18780
Mixed, incl. Cyclophilin-like domain superfamily, and Omega peptidase activity: mltC, pcp, VF_RS07065, VF_RS07070, VF_RS07075, ybgK, ybgJ, ybgL, VF_RS07095, grxB, VF_RS18770, VF_RS18780
Cyclophilin-like domain superfamily, and Glycoside hydrolase/deacetylase, beta/alpha-barrel: VF_RS07075, ybgK, ybgJ, ybgL, VF_RS07095
Chloride channel, core, and Alanine transport: VF_RS00160, VF_RS00165, yjcE, VF_RS07510, clcA, VF_RS10690
Mixed, incl. Putative ATP-dependant zinc protease, and Mechanosensitive ion channel MscS, archaea/bacteria type: yqaA, VF_RS02825, VF_RS03420, rimK, rimK2, VF_RS04930, VF_RS04935, VF_RS04940, VF_RS07515, VF_RS07920, VF_RS07925, VF_RS07930, VF_RS07935, VF_RS08135, VF_RS08140, VF_RS08610, VF_RS08615, yggE, mscS, yaaA, yaaJ, VF_2621, VF_RS14860, VF_RS14870, VF_RS14895, VF_RS17105, VF_RS18990, hvnC, VF_RS19010, ybiV
Mixed, incl. Sel1-like repeat, and Mechanosensitive ion channel MscS, archaea/bacteria type: VF_RS07920, VF_RS07925, VF_RS07930, VF_RS07935, VF_RS08135, VF_RS08140, yggE, mscS, yaaA, yaaJ, VF_RS14870, VF_RS17105, VF_RS18990, hvnC, VF_RS19010
Mixed, incl. DNA secondary structure binding, and External side of plasma membrane: yggE, mscS, yaaA, yaaJ, VF_RS17105, hvnC
Sel1-like repeat, and AAA domain: VF_RS07920, VF_RS07925, VF_RS07930, VF_RS07935, VF_RS14870
Mixed, incl. Putative ATP-dependant zinc protease, and Mechanosensitive ion channel MscS, archaea/bacteria type: yqaA, VF_RS02825, VF_RS03420, rimK, rimK2, VF_RS04930, VF_RS04935, VF_RS04940, VF_RS07515, VF_RS08610, VF_RS08615, VF_2621, VF_RS14860, VF_RS14895, ybiV
Putative ATP-dependant zinc protease, and RimK-like ATP-grasp domain: VF_RS03420, rimK, rimK2, VF_RS04930, VF_RS04935, VF_RS04940, VF_RS14860, VF_RS14895
Mixed, incl. LysE type translocator, and Peptidase M32, carboxypeptidase Taq: VF_RS05505, VF_RS06415, yeeO, VF_RS07520, VF_RS07525, VF_RS07535, rlmI, yqfA, VF_RS13360, VF_RS19870, VF_RS19670, VF_RS16670, VF_RS17320, VF_RS18160, ynfM, VF_RS18345, VF_RS19045, VF_RS19055, VF_A1190
Mixed, incl. LysE type translocator, and SpoOM protein: VF_RS05505, yqfA, VF_RS13360, VF_RS19670, VF_RS16670, VF_RS17320, VF_RS18160, ynfM, VF_RS18345, VF_RS19045, VF_RS19055, VF_A1190
LysE type translocator: VF_RS05505, VF_RS16670, VF_RS17320, VF_RS18160, ynfM
DNA replication, and AAA domain: dnaA, dnaN, recF, dnaB, holC, holD, holA, recR, ybaB, dnaX, holB, dnaQ, rnhA, dnaE, rnhB, dnaG, VF_RS16105
Mixed, incl. SpoOM protein, and Cytolysis: yqfA, VF_RS13360, VF_RS19670, VF_RS18345, VF_A1190
Mixed, incl. Peptidase M32, carboxypeptidase Taq, and PUA domain: VF_RS06415, yeeO, VF_RS07520, VF_RS07525, VF_RS07535, rlmI, VF_RS19870
DNA polymerase III complex, and DNA helicase DnaB, N-terminal/DNA primase DnaG, C-terminal: dnaA, dnaN, recF, dnaB, holC, holD, holA, dnaX, holB, dnaE, dnaG
Mixed, incl. Putative nucleotidyltransferase DUF294, and BCCT transporter family: yeaV, VF_RS07170, VF_RS07175, VF_RS07185, VF_RS07190, srlR, VF_RS12335, ychE, VF_RS12345, VF_RS12350, VF_RS12365, VF_RS12370, VF_RS13085, VF_RS13090, VF_RS13095, VF_RS13100, betT, VF_RS07180, VF_RS15200, VF_RS15205
